Lipoprotein biosynthesis (signal peptide cleavage) in Aeromonas salmonicida subsp. pectinolytica 34mel

Class: Protein modification. Proteins placed by automatic annotation (unreviewed entries).

Other members. Genes: lspA (Asalp_09310, T0PEC2)
